Lipopolysaccharide biosynthesis in Rhodospirillum rubrum ATCC 11170

Class: Bacterial outer membrane biogenesis. Proteins placed by automatic annotation (unreviewed entries).

Member: 3-deoxy-8-phosphooctulonate synthase (EC 2.5.1.55). Genes: kdsA (Rru_A1886, Q2RT59)
  D-arabinose 5-phosphate + phosphoenolpyruvate + H2O = 3-deoxy-alpha-D-manno-2-octulosonate-8-phosphate + phosphate [RHEA:14053]
